Carbohydrate-active enzymes of one genome, by CAZy family (locus or protein name [GenBank protein]).
Glycoside Hydrolases (GH) in 39 proteins; GlycosylTransferases (GT) in 47 proteins; Polysaccharide Lyases (PL) in 2 proteins; Carbohydrate Esterases (CE) in 13 proteins; Carbohydrate-Binding Modules (CBM) in 30 proteins

GH1 (1): BG04_270 (BglA) [AJI22566.1]
GH2 (1): β-galactosidase (MbgA;BG04_4479) [AJI24329.1]
GH4 (4): BG04_5240 [AJI20241.1]; BG04_3065 [AJI23040.1]; BG04_3305 [AJI23598.1]; BG04_5216 [AJI22531.1]
GH13 (6): BG04_4873 [AJI23171.1]; BG04_2949 [AJI24747.1]; BG04_682 (MalL) [AJI20724.1]; BG04_2237 [AJI21715.1]; BG04_3732 (GsJ) [AJI24406.1]; BG04_3249 (TreC) [AJI21326.1]
GH14+CBM20 (1): BG04_2646 (SpoII) [AJI22868.1]
GH18+CE4+GT2 (1): BG04_4232 [AJI21633.1]
GH23 (1): BG04_3016 [AJI21519.1]
GH25 (3): BG04_4692 [AJI25219.1]; BG04_5325 (fragment) [AJI20590.1]; BG04_4800 [AJI23492.1]
GH32 (4): BG04_3874 [AJI22485.1]; BG04_775 [AJI21612.1]; BG04_681 [AJI21254.1]; BG04_3846 (LevB) [AJI24551.1]
GH32+CBM66+CBM66+CBM38+GH32+CBM66 (1): BG04_3882 (SacC) [AJI20290.1]
GH33 (1): BG04_2545 [AJI23743.1]
GH36 (1): BG04_2750 [AJI22987.1]
GH42 (1): BG04_4226 [AJI22818.1]
GH57+GT4 (1): BG04_1501 [AJI21397.1]
GH68 (2): BG04_3845 (SacB) [AJI23522.1]; BG04_3876 (SacB) [AJI24459.1]
GH170 (2): BG04_3178 [AJI25214.1]; BG04_3308 [AJI22728.1]
GH176 (1): BG04_848 [AJI23679.1]
GHnc (1): BG04_5743 [AJI25700.1]
GT1 (4): BG04_5646 [AJI25618.1]; BG04_3791 [AJI25100.1]; BG04_5852 [AJI25776.1]; BG04_44 [AJI21740.1]
GT2 (12): BG04_3229 [AJI22559.1]; BG04_2214 [AJI23010.1]; BG04_4323 [AJI24789.1]; BG04_5482 [AJI23906.1]; BG04_3401 [AJI23205.1]; BG04_4419 [AJI22204.1]; BG04_3425 [AJI24779.1]; BG04_3374 [AJI21866.1]; BG04_888 [AJI24921.1]; BG04_292 [AJI24821.1]; BG04_4625 [AJI24322.1]; BG04_3423 [AJI22221.1]
GT2+GT2 (2): BG04_800 [AJI25059.1]; BG04_802 [AJI21711.1]
GT4 (10): BG04_3428 [AJI25351.1]; BG04_4626 [AJI22483.1]; BG04_1851 [AJI20855.1]; BG04_3441 [AJI21859.1]; BG04_3424 [AJI22677.1]; BG04_2217 [AJI22744.1]; BG04_3420 [AJI21219.1]; BG04_3681 (BshA) [AJI21400.1]; BG04_3402 [AJI24854.1]; BG04_3440 [AJI20869.1]
GT4+GT4 (1): BG04_3407 [AJI23090.1]
GT5 (1): BG04_1885 (GlgA) [AJI25233.1]
GT26 (1): BG04_2121 [AJI22441.1]
GT28 (4): BG04_3955 [AJI21702.1]; BG04_2018 [AJI20193.1]; BG04_5556 (MurG) [AJI25504.1]; BG04_5499 [AJI22879.1]
GT35 (1): BG04_1884 (GlgP) [AJI23418.1]
GT51 (4): BG04_5503 [AJI21191.1]; BG04_2187 [AJI23836.1]; BG04_3696 (PonA) [AJI25194.1]; BG04_2889 [AJI22638.1]
GT119 (4): BG04_1195 (MrdB) [AJI20893.1]; BG04_938 [AJI24909.1]; BG04_3662 [AJI25070.1]; BG04_513 (FtsW) [AJI22433.1]
GT121 (1): BG04_3400 [AJI25284.1]
PL9 (1): BG04_4060 (fragment) [AJI21302.1]
PLnc (1): BG04_3375 (fragment) [AJI24841.1]
CE4 (10): BG04_4289 [AJI25261.1]; BG04_2679 (PdaA) [AJI24077.1]; BG04_291 [AJI24967.1]; BG04_749 (IcaB) [AJI20356.1]; BG04_2450 (PdaB) [AJI20652.1]; BG04_4275 [AJI21068.1]; BG04_1061 [AJI21669.1]; BG04_3956 [AJI24544.1]; BG04_812 [AJI21661.1]; BG04_4332 [AJI21420.1]
CE9 (1): BG04_3477 (NagA) [AJI21529.1]
CE14 (1): BG04_3680 (Bshb1) [AJI21882.1]
CBM41+CBM41+CBM48+GH13 (1): BG04_4338 (PulA) [AJI24033.1]
CBM50 (13): BG04_4455 [AJI22396.1]; BG04_5190 (YocH) [AJI21054.1]; BG04_1671 (SpoviD) [AJI25140.1]; BG04_1015 [AJI21458.1]; BG04_1284 [AJI23666.1]; BG04_902 (fragment) [AJI23850.1]; BG04_4571 [AJI20520.1]; BG04_1422 [AJI21067.1]; BG04_5496 [AJI21635.1]; BG04_1641 (SafA) [AJI20425.1]; BG04_3612 [AJI21718.1]; BG04_1434 [AJI24164.1]; BG04_3580 [AJI22495.1]
CBM50+CBM50 (4): BG04_5497 (YocH) [AJI24089.1]; BG04_123 [AJI24843.1]; BG04_2769 (SafA) [AJI23955.1]; BG04_76 [AJI23658.1]
CBM50+CBM50+CBM50 (2): BG04_2126 [AJI24556.1]; BG04_4653 (YocH) [AJI23124.1]
CBM50+CBM50+GH18 (3): BG04_3790 (SafA) [AJI22358.1]; BG04_4044 [AJI20285.1]; BG04_2297 [AJI24510.1]
CBM68+CBM48+GH13 (1): BG04_1827 (PulA) [AJI23367.1]
CBMnc+GH13 (1): BG04_1888 (GlgB) [AJI23536.1]

The entry described above is Priestia megaterium NBRC 15308 = ATCC 14581.